L-ascorbate biosynthesis I (L-galactose pathway)

Organism: Zea mays P39
Source: MaizeGDB_E2P2_P39 E2P2 pathway table (computationally predicted pathway/genome database)

Steps:
1. β-D-fructofuranose 6-phosphate <=> D-mannopyranose 6-phosphate (EC 5.3.1.8; MANNPISOM-RXN)
   enzyme: mannose-6-phosphate isomerase, encoded by Zm00040ab133680, Zm00040ab178290, Zm00040ab245270, Zm00040ab356860
2. D-mannopyranose 6-phosphate => α-D-mannose 1-phosphate (EC 5.4.2.8; PHOSMANMUT-RXN)
   enzyme: phosphomannomutase, encoded by Zm00040ab069890, Zm00040ab326030, Zm00040ab329020
3. H+ + α-D-mannose 1-phosphate + GTP => GDP-α-D-mannose + diphosphate (EC 2.7.7.13; 2.7.7.13-RXN)
   enzyme: mannose-1-phosphate guanylyltransferase, encoded by Zm00040ab007780, Zm00040ab012780, Zm00040ab158000, Zm00040ab255570, Zm00040ab391280, Zm00040ab425470
4. GDP-α-D-mannose <=> GDP-β-L-galactose (EC 5.1.3.18; RXN-1882)
   enzyme: GDP-mannose 3,5-epimerase, encoded by Zm00040ab050980, Zm00040ab178670
5. GDP-β-L-galactose + phosphate => H+ + GDP + β-L-galactose 1-phosphate (EC 2.7.7.69; RXNQT-4141)
   enzyme: GDP-L-galactose/GDP-D-glucose: hexose 1-phosphate guanylyltransferase, encoded by Zm00040ab154360, Zm00040ab282080
6. β-L-galactose 1-phosphate + H2O => L-galactopyranose + phosphate (EC 3.1.3.93; RXNQT-4142)
   enzyme: L-galactose 1-phosphate phosphatase, encoded by Zm00040ab354900
7. L-galactopyranose + NAD+ => H+ + L-galactono-1,4-lactone + NADH (EC 1.1.1.316; RXN-1884)
   enzyme: L-galactose 1-dehydrogenase, encoded by Zm00040ab434690
8. 2 oxidized c-type cytochrome + L-galactono-1,4-lactone => L-ascorbate + 2 reduced c-type cytochrome + 3 H+ (EC 1.3.2.3; GALACTONOLACTONE-DEHYDROGENASE-RXN)
   enzyme: L-galactonolactone dehydrogenase, encoded by Zm00040ab026550, Zm00040ab099730, Zm00040ab229810, Zm00040ab233790, Zm00040ab405720, Zm00040ab449920

Genes (25): Zm00040ab133680, Zm00040ab178290, Zm00040ab245270, Zm00040ab356860, Zm00040ab069890, Zm00040ab326030, Zm00040ab329020, Zm00040ab007780, Zm00040ab012780, Zm00040ab158000, Zm00040ab255570, Zm00040ab391280, Zm00040ab425470, Zm00040ab050980, Zm00040ab178670, Zm00040ab154360, Zm00040ab282080, Zm00040ab354900, Zm00040ab434690, Zm00040ab026550, Zm00040ab099730, Zm00040ab229810, Zm00040ab233790, Zm00040ab405720, Zm00040ab449920

Identifier: PWY-882
Synonyms: vitamin C biosynthesis; ascorbic acid biosynthesis; L-ascorbic acid biosynthesis I; Smirnoff-Wheeler pathway
Pathway class: Ascorbate Biosynthesis
Evidence in the reference record: computational

Summary (from the reference record of this pathway):
Ascorbate (vitamin C) is an important antioxidant and an enzyme cofactor. Higher plants and higher animals (but not humans) can synthesize ascorbate. Plants provide the major dietary vitamin C source for humans. The plant ascorbate biosynthesis pathways have only been recently proposed. They differ from what was found in mammals. About the different routes of ascorbate biosynthesis in plants: The existence of alternative routes in plants and the contribution of each route to ascorbate biosynthesis in vivo have been under debate. Wheeler et al originally proposed a so called linear L-galactose pathway (depicted here) that will require PMI (phosphomannose isomerase), PMM (phosphomannomutase) and VTC1 (GDP-D-mannose pyrophosphorylase) among the others [PMID 9620799]. The failure of detecting PMI activity in many plants in the past has prompted the search for alternative routes and the subsequent proposal of the L-gulose pathway (see L-ascorbate biosynthesis II (plants, L-gulose pathway)) [PMID 12954627], VTC2 cycle (see VTC2 cycle) [PMID 17485667], and extended VTC2 cycle (see extended VTC2 cycle) [PMID 17950389]. However, the recent detection of PMI activity in Arabidopsis, the lower ascorbate contents observed in a PMI silencing line of tobacco, and conversely the higher ascorbate contents obtained in a PMI over-expressing line, and the lower ascorbate levels in the Arabidopsis VTC1 mutants all argue in favor of the linear L-galactose pathway (reviewed in [PMID 18824398]). Another controversial is on VTC2/VTC5. Two activities of VTC2 have been reported, GDP-L-galactose phosphorylase and GDP-L-galactose: hexose-1-P guanylyltransferase. One study suggested the major activity of VTC2 being the guanylyltransferase activity [PMID 17485667], whereas another study suggested phosphorylase being the major activity of VTC2 [PMID 17462988]. The guanylyltransferase activity is critical for the VTC2 cycle and the extended VTC2 cycle. Nonetheless, both activities lead to the formation of L-galactose-1-P, an intermediate in the L-galactose pathway. Arabidopsis double mutants of VTC2/VTC5 are seedling lethal, which can be rescued by supplementation with L-galactose [PMID 17877701]. It demonstrates that the L-galactose pathway is a critical source of ascorbate, at least in Arabidopsis. The extended VTC2 cycle, includes an extra yet unidentified enzyme in comparison with the VTC2 cycle. The putative GDP-D-mannose 2"-epimerase catalyzes the reversible conversion of GDP-D-glucose to GDP-D-mannose. GDP-D-glucose, that can be formed by VTC2, strongly inhibits the GDP-D-mannose 3",5"-epimerase, another enzyme in the VTC2 cycle. Thus, the conversion of the "toxic" GDP-D-glucose by the extended VTC2 cycle puts the pathway in favor over the original VTC2 cycle (reviewed in [PMID 17950389]). In addition, the extended VTC2 cycle can make direct use of D-glucose-1-P which is derived from photosynthesis. The intermediate GDP-sugars in ascorbate biosynthesis are also substrates for cell wall polysaccharides and protein glycosylation. Regulation of ascorbate biosynthesis: Ascorabte biosynthesis is regulated at multiple levels (reviewed in [PMID 18824398]). Jasmonates, which have been shown to increase ascorbate levels in Arabidopsis, were found to induce expression of several genes in the ascorbate biosynthesis pathway, including VTC1, GME (GDP-D-mannose 3",5"-epimerase), and VTC2/VTC5. In addition, VTC2/VTC5, VTC4 (L-galactose-1-P phosphatase), and L-galactono-1,4-lactone dehydrogenase which catalyzes the last step of the L-galactose pathway, were shown regulated by light. The enzyme activity of GME was found under feedback inhibition. Feedback inhibition of VTC2, not at the enzyme activity level, were indicated at the transcriptional level. Experiments with Arabidopsis cell suspension culture indicate that the rate limiting step in ascorbate biosynthesis occurs between D-mannose and L-galactose [PMID 10517845, 16413588]. GME possibly catalyzes the rate limiting step in this pathway [PMID 16413588].
